Two-component system - Paenibacillus lutimineralis
KEGG pathway plut02020
Organism: Paenibacillus lutimineralis (Prokaryotes > Bacteria > Bacilli > Paenibacillus)
Genes are placed on KEGG's reference pathway by orthology. The organism may not use every step.
Class: Environmental Information Processing > Signal transduction

Two-component signal transduction systems enable bacteria to sense, respond, and adapt to changes in their environment or in their intracellular state. Each two-component system consists of a sensor protein-histidine kinase (HK) and a response regulator (RR). In the prototypical two-component pathway, the sensor HK phosphorylates its own conserved His residue in response to a signal(s) in the environment. Subsequently, the phosphoryl group of HK is transferred onto a specific Asp residue on the RR. The activated RR can then effect changes in cellular physiology, often by regulating gene expression. Two-component pathways thus often enable cells to sense and respond to stimuli by inducing changes in transcription.

[Interactions and regulation (reference wiring, genes placed by orthology)]
Key: -> activation, -| inhibition, => induced expression, =| repressed expression, --- binding, -+- dissociation, ..> indirect effect, -/- lost interaction, ... state change.
Orthophosphate is linked to EI981_16960 [phoR]/EI981_19895 [phoR] (relation type not given)
EI981_16960 [phoR]/EI981_19895 [phoR] -> EI981_19075 [phoB1]/EI981_19890 [phoB1]/EI981_28140 [phoB1] (phosphorylation)
EI981_19075 [phoB1]/EI981_19890 [phoB1]/EI981_28140 [phoB1] => EI981_16550 [ALP]
Orthophosphate is linked to EI981_27285 [senX3] (relation type not given)
EI981_27285 [senX3] -> EI981_28455 [regX3] (phosphorylation)
EI981_28455 [regX3] => EI981_16550 [ALP]; EI981_19835 [pstS]/EI981_27815 [pstS]; EI981_27285 [senX3]
EI981_02595 [cssR] => EI981_20900 [degP]/EI981_28660 [degP]
EI981_02995 [comP] -> EI981_03000 [comA] (phosphorylation)
EI981_26340 [degS] -> EI981_26335 [degU] (phosphorylation)
Potassium cation -> EI981_01270 [kdpD]/EI981_16110 [kdpD]
EI981_01270 [kdpD]/EI981_16110 [kdpD] -> EI981_00650 [kdpE] (phosphorylation)
EI981_00650 [kdpE] => kdpA; kdpB; kdpC
Bacitracin/Ramoplanin A2/Vancomycin is linked to EI981_20910 [liaS]/EI981_24055 [liaS] (relation type not given)
EI981_20910 [liaS]/EI981_24055 [liaS] -> EI981_20905 [liaR]/EI981_24050 [liaR] (phosphorylation)
EI981_20905 [liaR]/EI981_24050 [liaR] => EI981_20910 [liaS]/EI981_24055 [liaS]; EI981_20905 [liaR]/EI981_24050 [liaR]
EI981_00860 [desK] -> EI981_00855 [desR] (phosphorylation)
EI981_00855 [desR] => EI981_19035 [FAD6]
Oxygen is linked to EI981_10180 [resE] (relation type not given)
EI981_10180 [resE] -> EI981_10175 [resD]/EI981_20110 [resD] (phosphorylation)
EI981_10175 [resD]/EI981_20110 [resD] => EI981_18715 [COX15]/EI981_23840 [COX15]
walK -> EI981_24715 [vicR]/EI981_28690 [vicR] (phosphorylation)
Bacitracin is linked to EI981_27480 [bceS] (relation type not given)
EI981_27480 [bceS] -> EI981_27475 [bceR] (phosphorylation)
EI981_27475 [bceR] => EI981_15265 [bceA]/EI981_27485 [bceA]; EI981_15260 [bceB]/EI981_27490 [bceB]
rpoN => EI981_02830 [pilA]
EI981_14045 [ciaR] => EI981_14045 [ciaR]
the complex of EI981_17725 [cheA] + EI981_00275 [mcp] group (EI981_00275 [mcp], EI981_01120 [mcp], EI981_06145 [mcp], EI981_12220 [mcp], EI981_12225 [mcp], EI981_18215 [mcp], EI981_19885 [mcp], EI981_21400 [mcp], EI981_21460 [mcp], EI981_22385 [mcp], EI981_26125 [mcp], EI981_26835 [mcp], EI981_27900 [mcp]) + EI981_17720 [cheW] -> EI981_17775 [cheY]; cheB (phosphorylation)
cheB -| EI981_00275 [mcp] group (demethylation)
EI981_10350 [cheR] -> EI981_00275 [mcp] group (methylation)
EI981_11920 [vanSB]/EI981_12425 [vanSB]/EI981_18440 [vanSB] -> EI981_11915 [vanRB]/EI981_18445 [vanRB] (phosphorylation)
EI981_11915 [vanRB]/EI981_18445 [vanRB] => EI981_14920 [vanY]/EI981_23295 [vanY]/EI981_26800 [vanY]; EI981_07155 [vanW]
EI981_01385 [nisK]/EI981_14345 [nisK] -> EI981_01380 [nisR]/EI981_14340 [nisR] (phosphorylation)
EI981_01380 [nisR]/EI981_14340 [nisR] => EI981_01385 [nisK]/EI981_14345 [nisK]; EI981_01380 [nisR]/EI981_14340 [nisR]; EI981_14325 [nisF]; EI981_14330 [nisE]; EI981_14335 [nisG]
EI981_06110 [kinB]/EI981_12500 [kinB] -> EI981_00580 [spo0F] (phosphorylation)
EI981_00580 [spo0F] -> EI981_23035 [spo0B] (phosphorylation)
EI981_23035 [spo0B] -> spo0A (phosphorylation)
EI981_00465 [kinA] -> EI981_00580 [spo0F] (phosphorylation)
EI981_02000 [agrC] -> EI981_02005 [agrA] (phosphorylation)
EI981_01135 [yesM] group (EI981_01135 [yesM], EI981_01930 [yesM], EI981_02485 [yesM], EI981_02545 [yesM], EI981_02750 [yesM], EI981_02765 [yesM], EI981_03145 [yesM], EI981_03775 [yesM], EI981_03960 [yesM], EI981_04855 [yesM], EI981_05230 [yesM], EI981_05370 [yesM], EI981_06380 [yesM], EI981_06425 [yesM], EI981_07280 [yesM], EI981_07490 [yesM], EI981_07955 [yesM], EI981_09700 [yesM], EI981_10785 [yesM], EI981_11835 [yesM], EI981_11955 [yesM], EI981_12025 [yesM], EI981_15450 [yesM], EI981_16235 [yesM], EI981_16760 [yesM], EI981_16800 [yesM], EI981_16825 [yesM], EI981_19020 [yesM], EI981_22105 [yesM], EI981_22700 [yesM], EI981_22775 [yesM], EI981_22855 [yesM], EI981_23255 [yesM], EI981_23775 [yesM], EI981_24750 [yesM], EI981_24760 [yesM], EI981_25685 [yesM], EI981_26900 [yesM], EI981_27230 [yesM], EI981_27525 [yesM], EI981_28050 [yesM]) -> EI981_01140 [yesN] group (EI981_01140 [yesN], EI981_01935 [yesN], EI981_02155 [yesN], EI981_02480 [yesN], EI981_02550 [yesN], EI981_02755 [yesN], EI981_02770 [yesN], EI981_03140 [yesN], EI981_03780 [yesN], EI981_03970 [yesN], EI981_04860 [yesN], EI981_05235 [yesN], EI981_05375 [yesN], EI981_06385 [yesN], EI981_06420 [yesN], EI981_07260 [yesN], EI981_07505 [yesN], EI981_07960 [yesN], EI981_09705 [yesN], EI981_10780 [yesN], EI981_11840 [yesN], EI981_11960 [yesN], EI981_12020 [yesN], EI981_15445 [yesN], EI981_16230 [yesN], EI981_16745 [yesN], EI981_16795 [yesN], EI981_16820 [yesN], EI981_19025 [yesN], EI981_21550 [yesN], EI981_22110 [yesN], EI981_22695 [yesN], EI981_22780 [yesN], EI981_22850 [yesN], EI981_23260 [yesN], EI981_24745 [yesN], EI981_24755 [yesN], EI981_25680 [yesN], EI981_26905 [yesN], EI981_27225 [yesN], EI981_27235 [yesN], EI981_27530 [yesN], EI981_28055 [yesN]) (phosphorylation)
flgM -| EI981_17700 [fliA]

[Genes]
EI981_16960: sensor histidine kinase [K07636; EC 2.7.13.3]
EI981_19895: HAMP domain-containing protein [K07636; EC 2.7.13.3]
EI981_19075: DNA-binding response regulator [K07658]
EI981_19890: DNA-binding response regulator [K07658]
EI981_28140: DNA-binding response regulator [K07658]
EI981_16550: alkaline phosphatase [K01077; EC 3.1.3.1]
EI981_27285: sensor histidine kinase [K07768; EC 2.7.13.3]
EI981_28455: DNA-binding response regulator [K07776]
EI981_19835: phosphate ABC transporter substrate-binding protein [K02040]
EI981_27815: phosphate ABC transporter substrate-binding protein [K02040]
EI981_02595: DNA-binding response regulator [K07770]
EI981_20900: trypsin-like serine protease [K04771; EC 3.4.21.107]
EI981_28660: PDZ domain-containing protein [K04771; EC 3.4.21.107]
EI981_26255: flagellin FliC [K02406]
EI981_17700: FliA/WhiG family RNA polymerase sigma factor [K02405]
motA (EI981_00480): flagellar motor protein MotA [K02556]
EI981_25965: flagellar motor protein [K02556]
EI981_01270: histidine kinase [K07646; EC 2.7.13.3]
EI981_16110: histidine kinase [K07646; EC 2.7.13.3]
EI981_00650: DNA-binding response regulator [K07667]
kdpA (EI981_16125): potassium-transporting ATPase subunit A [K01546]
kdpB (EI981_16120): K(+)-transporting ATPase subunit B [K01547; EC 7.2.2.6]
kdpC (EI981_16115): potassium-transporting ATPase subunit KdpC [K01548]
EI981_10180: HAMP domain-containing protein [K07651; EC 2.7.13.3]
EI981_10175: DNA-binding response regulator [K07775]
EI981_20110: DNA-binding response regulator [K07775]
EI981_18715: heme A synthase [K02259; EC 1.17.99.9]
EI981_23840: heme A synthase [K02259; EC 1.17.99.9]
walK (EI981_28685): cell wall metabolism sensor histidine kinase WalK [K07652; EC 2.7.13.3]
EI981_24715: DNA-binding response regulator [K07668]
EI981_28690: DNA-binding response regulator [K07668]
EI981_20895: DNA-binding response regulator [K07669]
dnaA (EI981_00005): chromosomal replication initiator protein DnaA [K02313]
EI981_27480: sensor histidine kinase [K11629; EC 2.7.13.3]
EI981_27475: DNA-binding response regulator [K11630]
EI981_15265: ABC transporter ATP-binding protein [K11631]
EI981_27485: ABC transporter ATP-binding protein [K11631]
EI981_15260: ABC transporter permease [K11632]
EI981_27490: ABC transporter permease [K11632]
EI981_06740: sensor histidine kinase [K11633; EC 2.7.13.3]
EI981_24850: sensor histidine kinase [K11633; EC 2.7.13.3]
EI981_24845: ABC transporter ATP-binding protein [K11635]
EI981_24840: ABC transporter permease [K11636]
EI981_14045: DNA-binding response regulator [K14983]
EI981_11920: HAMP domain-containing protein [K18345; EC 2.7.13.3]
EI981_12425: sensor histidine kinase [K18345; EC 2.7.13.3]
EI981_18440: HAMP domain-containing protein [K18345; EC 2.7.13.3]
EI981_11915: DNA-binding response regulator [K18344]
EI981_18445: DNA-binding response regulator [K18344]
EI981_14920: D-alanyl-D-alanine carboxypeptidase family protein [K07260; EC 3.4.17.14]
EI981_23295: hypothetical protein [K07260; EC 3.4.17.14]
EI981_26800: D-alanyl-D-alanine carboxypeptidase family protein [K07260; EC 3.4.17.14]
EI981_07155: vancomycin resistance protein [K18346]
EI981_01385: sensor histidine kinase [K20487; EC 2.7.13.3]
EI981_14345: sensor histidine kinase [K20487; EC 2.7.13.3]
EI981_01380: DNA-binding response regulator [K20488]
EI981_14340: DNA-binding response regulator [K20488]
EI981_14325: lantibiotic protection ABC transporter ATP-binding subunit [K20490]
EI981_14330: lantibiotic immunity ABC transporter MutE/EpiE family permease subunit [K20491]
EI981_14335: lantibiotic immunity ABC transporter MutG family permease subunit [K20492]
EI981_00465: sensor histidine kinase [K02491; EC 2.7.13.3]
EI981_06110: sensor histidine kinase [K07697; EC 2.7.13.3]
EI981_12500: hypothetical protein [K07697; EC 2.7.13.3]
EI981_00580: response regulator [K02490]
EI981_23035: hypothetical protein [K06375; EC 2.7.-.-]
spo0A (EI981_09940): sporulation transcription factor Spo0A [K07699]
EI981_19055: NAD-dependent malic enzyme [K00027; EC 1.1.1.38]
EI981_02000: GHKL domain-containing protein [K07706; EC 2.7.13.3]
EI981_02005: DNA-binding response regulator [K07707]
csrA (EI981_26280): carbon storage regulator [K03563]
EI981_02995: hypothetical protein [K07680; EC 2.7.13.3]
EI981_03000: DNA-binding response regulator [K07691]
EI981_26340: histidine kinase [K07777; EC 2.7.13.3]
EI981_26335: DNA-binding response regulator [K07692]
EI981_00860: sensor histidine kinase [K07778; EC 2.7.13.3]
EI981_00855: DNA-binding response regulator [K07693]
EI981_19035: fatty acid desaturase [K10255; EC 1.14.19.23, 1.14.19.45]
EI981_20910: sensor histidine kinase [K11617; EC 2.7.13.3]
EI981_24055: sensor histidine kinase [K11617; EC 2.7.13.3]
EI981_20905: DNA-binding response regulator [K11618]
EI981_24050: DNA-binding response regulator [K11618]
EI981_20915: hypothetical protein [K11622]
EI981_24060: hypothetical protein [K11622]
EI981_21915: hypothetical protein [K02651]
EI981_05900: CpaF family protein [K02283; EC 7.4.2.8]
EI981_11330: pilus assembly protein CpaF [K02283; EC 7.4.2.8]
EI981_21930: CpaF family protein [K02283; EC 7.4.2.8]
EI981_21925: pilus assembly protein TadB [K12510]
EI981_21920: type II secretion protein F [K12511]
glnA (EI981_11235): type I glutamate--ammonia ligase [K01915; EC 6.3.1.2]
glnA (EI981_20875): type I glutamate--ammonia ligase [K01915; EC 6.3.1.2]
rpoN (EI981_07395): RNA polymerase sigma-54 factor [K03092]
EI981_02830: prepilin-type N-terminal cleavage/methylation domain-containing protein [K02650]
EI981_10350: protein-glutamate O-methyltransferase CheR [K00575; EC 2.1.1.80]
EI981_00275: methyl-accepting chemotaxis protein [K03406]
EI981_01120: methyl-accepting chemotaxis protein [K03406]
EI981_06145: methyl-accepting chemotaxis protein [K03406]
EI981_12220: methyl-accepting chemotaxis protein [K03406]
EI981_12225: methyl-accepting chemotaxis protein [K03406]
EI981_18215: methyl-accepting chemotaxis protein [K03406]
EI981_19885: chemotaxis protein [K03406]
EI981_21400: methyl-accepting chemotaxis protein [K03406]
EI981_21460: methyl-accepting chemotaxis protein [K03406]
EI981_22385: methyl-accepting chemotaxis protein [K03406]
EI981_26125: methyl-accepting chemotaxis protein [K03406]
EI981_26835: methyl-accepting chemotaxis protein [K03406]
EI981_27900: methyl-accepting chemotaxis protein [K03406]
EI981_17720: chemotaxis protein CheW [K03408]
EI981_17725: chemotaxis protein CheA [K03407; EC 2.7.13.3]
EI981_17775: response regulator [K03413]
cheB (EI981_17730): chemotaxis-specific protein-glutamate methyltransferase CheB [K03412; EC 3.1.1.61, 3.5.1.44]
EI981_09580: Crp/Fnr family transcriptional regulator [K10914]
EI981_09590: Crp/Fnr family transcriptional regulator [K10914]
EI981_01135: hypothetical protein [K07718; EC 2.7.13.3]
EI981_01930: sensor histidine kinase [K07718; EC 2.7.13.3]
EI981_02485: sensor histidine kinase [K07718; EC 2.7.13.3]
EI981_02545: HAMP domain-containing protein [K07718; EC 2.7.13.3]
EI981_02750: HAMP domain-containing protein [K07718; EC 2.7.13.3]
EI981_02765: HAMP domain-containing protein [K07718; EC 2.7.13.3]
EI981_03145: sensor histidine kinase [K07718; EC 2.7.13.3]
EI981_03775: sensor histidine kinase [K07718; EC 2.7.13.3]
EI981_03960: sensor histidine kinase [K07718; EC 2.7.13.3]
EI981_04855: HAMP domain-containing protein [K07718; EC 2.7.13.3]
EI981_05230: sensor histidine kinase [K07718; EC 2.7.13.3]
EI981_05370: sensor histidine kinase [K07718; EC 2.7.13.3]
EI981_06380: sensor histidine kinase [K07718; EC 2.7.13.3]
EI981_06425: sensor histidine kinase [K07718; EC 2.7.13.3]
EI981_07280: sensor histidine kinase [K07718; EC 2.7.13.3]
EI981_07490: HAMP domain-containing protein [K07718; EC 2.7.13.3]
EI981_07955: sensor histidine kinase [K07718; EC 2.7.13.3]
EI981_09700: sensor histidine kinase [K07718; EC 2.7.13.3]
EI981_10785: sensor histidine kinase [K07718; EC 2.7.13.3]
EI981_11835: sensor histidine kinase [K07718; EC 2.7.13.3]
EI981_11955: sensor histidine kinase [K07718; EC 2.7.13.3]
EI981_12025: sensor histidine kinase [K07718; EC 2.7.13.3]
EI981_15450: sensor histidine kinase [K07718; EC 2.7.13.3]
EI981_16235: sensor histidine kinase [K07718; EC 2.7.13.3]
EI981_16760: HAMP domain-containing protein [K07718; EC 2.7.13.3]
EI981_16800: HAMP domain-containing protein [K07718; EC 2.7.13.3]
EI981_16825: sensor histidine kinase [K07718; EC 2.7.13.3]
EI981_19020: sensor histidine kinase [K07718; EC 2.7.13.3]
EI981_22105: sensor histidine kinase [K07718; EC 2.7.13.3]
EI981_22700: HAMP domain-containing protein [K07718; EC 2.7.13.3]
EI981_22775: HAMP domain-containing protein [K07718; EC 2.7.13.3]
EI981_22855: sensor histidine kinase [K07718; EC 2.7.13.3]
EI981_23255: sensor histidine kinase [K07718; EC 2.7.13.3]
EI981_23775: sensor histidine kinase [K07718; EC 2.7.13.3]
EI981_24750: HAMP domain-containing protein [K07718; EC 2.7.13.3]
EI981_24760: HAMP domain-containing protein [K07718; EC 2.7.13.3]
EI981_25685: sensor histidine kinase [K07718; EC 2.7.13.3]
EI981_26900: sensor histidine kinase [K07718; EC 2.7.13.3]
EI981_27230: sensor histidine kinase [K07718; EC 2.7.13.3]
EI981_27525: sensor histidine kinase [K07718; EC 2.7.13.3]
EI981_28050: sensor histidine kinase [K07718; EC 2.7.13.3]
EI981_01140: response regulator [K07720]
EI981_01935: response regulator [K07720]
EI981_02155: DNA-binding response regulator [K07720]
EI981_02480: response regulator [K07720]
EI981_02550: DNA-binding response regulator [K07720]
EI981_02755: response regulator [K07720]
EI981_02770: response regulator [K07720]
EI981_03140: response regulator [K07720]
EI981_03780: response regulator [K07720]
EI981_03970: response regulator [K07720]
EI981_04860: response regulator [K07720]
EI981_05235: DNA-binding response regulator [K07720]
EI981_05375: response regulator [K07720]
EI981_06385: response regulator [K07720]
EI981_06420: response regulator [K07720]
EI981_07260: DNA-binding response regulator [K07720]
EI981_07505: response regulator [K07720]
EI981_07960: response regulator [K07720]
EI981_09705: response regulator [K07720]
EI981_10780: response regulator [K07720]
EI981_11840: helix-turn-helix domain-containing protein [K07720]
EI981_11960: response regulator [K07720]
EI981_12020: response regulator [K07720]
EI981_15445: response regulator [K07720]
EI981_16230: DNA-binding response regulator [K07720]
EI981_16745: response regulator [K07720]
EI981_16795: response regulator [K07720]
EI981_16820: response regulator [K07720]
EI981_19025: helix-turn-helix domain-containing protein [K07720]
EI981_21550: AraC family transcriptional regulator [K07720]
EI981_22110: response regulator [K07720]
EI981_22695: response regulator [K07720]
EI981_22780: response regulator [K07720]
EI981_22850: response regulator [K07720]
EI981_23260: response regulator [K07720]
EI981_24745: response regulator [K07720]
EI981_24755: response regulator [K07720]
EI981_25680: response regulator [K07720]
EI981_26905: response regulator [K07720]
EI981_27225: response regulator [K07720]
EI981_27235: response regulator [K07720]
EI981_27530: response regulator [K07720]
EI981_28055: response regulator [K07720]
EI981_24420: cytochrome ubiquinol oxidase subunit I [K00425; EC 7.1.1.7]
EI981_27005: cytochrome ubiquinol oxidase subunit I [K00425; EC 7.1.1.7]
EI981_24415: cytochrome d ubiquinol oxidase subunit II [K00426; EC 7.1.1.7]
cydB (EI981_27000): cytochrome d ubiquinol oxidase subunit II [K00426; EC 7.1.1.7]
EI981_03485: low molecular weight phosphotyrosine protein phosphatase [K25307; EC 3.1.3.48]
EI981_26630: UDP-N-acetylglucosamine 2-epimerase (non-hydrolyzing) [K01791; EC 5.1.3.14]
EI981_06005: glycoside hydrolase [K01179; EC 3.2.1.4]
EI981_10975: glycoside hydrolase family 5 [K01179; EC 3.2.1.4]
EI981_12360: glycoside hydrolase family 5 protein [K01179; EC 3.2.1.4]
EI981_10970: exoglucanase [K19668; EC 3.2.1.91]
flgM (EI981_26310): flagellar biosynthesis anti-sigma factor FlgM [K02398]

[Compounds on the reference map, across all species]
Oxygen; Orthophosphate; L-Glutamate; D-Glucose; Manganese; Oxaloacetate; Zinc cation; Succinate; L-Aspartate; L-Glutamine; Copper; Nitrite; D-Glucose 6-phosphate; Fumarate; (S)-Malate; Citrate; Acetoacetate; CO; Potassium cation; Nitrate; Hydrogen; Nickel; Magnesium cation; Ubiquinone; Nitric oxide; L-Noradrenaline; Nitrogen; L-Adrenaline; Menaquinone; L-Fucose; Trimethylamine N-oxide; Bacitracin; Tetrathionate; (3R)-3-Hydroxydodecanoyl-[acyl-carrier protein]; 2-Demethylmenaquinone; Fe-enterobactin; Vancomycin; Lead; Polymyxin B; N-(3-(S)-Hydroxybutyryl)homoserine lactone; 3-Hydroxy-palmitic acid methyl ester; Ramoplanin A2; Colistin sulfate; Fe3+; AI-2; 3',5'-Cyclic diGMP; CAI-1; 12-Methyltetradecanoic acid; cis-11-Methyl-2-dodecenoic acid; AIP-1; CSP; AIP-2; AIP-3; AIP-4; AgrD1 peptide

[Related pathways]
Oxidative phosphorylation; Peptidoglycan biosynthesis; Nitrogen metabolism; Bacterial chemotaxis; Flagellar assembly; Bacterial secretion system
